Protein lipoylation via endogenous pathway in Dendrobium catenatum

Class: Protein modification. Proteins placed by automatic annotation (unreviewed entries).

Sub-pathway: protein N(6)-(lipoyl)lysine from octanoyl-[acyl-carrier-protein]
Step 2 of 2: lipoyl synthase (EC 2.8.1.8). Genes: LIP1P (MA16_Dca004437, A0A2I0W7F8), LIP1 (MA16_Dca014044, A0A2I0WZU0)
  [[Fe-S] cluster scaffold protein carrying a second [4Fe-4S](2+) cluster] + N(6)-octanoyl-L-lysyl-[protein] + 2 oxidized [2Fe-2S]-[ferredoxin] + 2 S-adenosyl-L-methionine + 4 H(+) = [[Fe-S] cluster scaffold protein] + N(6)-[(R)-dihydrolipoyl]-L-lysyl-[protein] + 4 Fe(3+) + 2 hydrogen sulfide + 2 5'-deoxyadenosine + 2 L-methionine + 2 reduced [2Fe-2S]-[ferredoxin] [RHEA:16585]

Not placed at a step:
Other members. Genes: LIP2 (MA16_Dca026991, A0A2I0VJL7)
